1-deoxy-D-xylulose 5-phosphate biosynthesis in Microbacterium paludicola

Class: Metabolic intermediate biosynthesis. Proteins placed by automatic annotation (unreviewed entries).

Sub-pathway: 1-deoxy-D-xylulose 5-phosphate from D-glyceraldehyde 3-phosphate and pyruvate
Step 1 of 1: 1-deoxy-D-xylulose-5-phosphate synthase (EC 2.2.1.7). Genes: dxs (E4U02_06985, A0A4Y9FY69)
  D-glyceraldehyde 3-phosphate + pyruvate + H(+) = 1-deoxy-D-xylulose 5-phosphate + CO2 [RHEA:12605]
